Pathway: Benzoate degradation - Paenibacillus baekrokdamisoli
KEGG pathway pbk00362
Organism: Paenibacillus baekrokdamisoli (Prokaryotes > Bacteria > Bacilli > Paenibacillus)
Projected from a reference pathway through KEGG orthologs, so not all of it need apply to this organism.
Class: Metabolism > Xenobiotics biodegradation and metabolism

Reactions
* Catechol => 2-Hydroxymuconate semialdehyde. Catechol + Oxygen <=> 2-Hydroxymuconate semialdehyde (R00816, EC 1.13.11.2). Catalysed by catechol 2,3-dioxygenase: catE (Back11_55330).
* 4-Hydroxy-2-oxopentanoate => Acetaldehyde + Pyruvate. Acetaldehyde + Pyruvate <=> 4-Hydroxy-2-oxopentanoate (R00750, EC 4.1.3.39). Catalysed by 4-hydroxy 2-oxovalerate aldolase: Back11_62410.
* 2-Hydroxymuconate <=> gamma-Oxalocrotonate (R03966, EC 5.3.2.6). Catalysed by 4-oxalocrotonate tautomerase: Back11_55840.
* 3-Oxoadipyl-CoA => Succinyl-CoA + Acetyl-CoA. Succinyl-CoA + Acetyl-CoA <=> CoA + 3-Oxoadipyl-CoA (R00829, EC 2.3.1.16). Catalysed by acetyl-CoA acyltransferase: fadA (Back11_40860).
* 2-Carboxy-2,5-dihydro-5-oxofuran-2-acetate <=> 2-Oxo-2,3-dihydrofuran-5-acetate. 2-Carboxy-2,5-dihydro-5-oxofuran-2-acetate <=> 2-Oxo-2,3-dihydrofuran-5-acetate + CO2 (R03470, EC 4.1.1.44). Catalysed by 4-carboxymuconolactone decarboxylase: pcaC_1 (Back11_05850), Back11_15660, pcaC_2 (Back11_49560).
* 3-Hydroxypimeloyl-CoA => 3-Oxopimeloyl-CoA. 3-Hydroxypimeloyl-CoA + NAD+ <=> 3-Oxopimeloyl-CoA + NADH + H+ (R05305, EC 1.1.1.35). Catalysed by 3-hydroxyacyl-CoA dehydrogenase: fadN (Back11_40870).
* 3-Oxopimeloyl-CoA => Glutaryl-CoA. 3-Oxopimeloyl-CoA + CoA <=> Glutaryl-CoA + Acetyl-CoA (R05586, EC 2.3.1.16). Catalysed by acetyl-CoA acyltransferase: fadA.
* (S)-3-Hydroxybutanoyl-CoA => Acetoacetyl-CoA. (S)-3-Hydroxybutanoyl-CoA + NADP+ <=> Acetoacetyl-CoA + NADPH + H+ (R01976, EC 1.1.1.157). Catalysed by 3-hydroxybutyryl-CoA dehydrogenase: hbd_1 (Back11_22910), hbd_2 (Back11_35790).
* Acetoacetyl-CoA => Acetyl-CoA. 2 Acetyl-CoA <=> CoA + Acetoacetyl-CoA (R00238, EC 2.3.1.16, 2.3.1.9). Catalysed by acetyl-CoA C-acetyltransferase: Back11_30830, atoB (Back11_35800); acetyl-CoA acyltransferase: fadA.
* 3-Sulfocatechol => 2-Hydroxymuconate. 3-Sulfocatechol + Oxygen + H2O <=> 2-Hydroxymuconate + Sulfite (R07795, EC 1.13.11.2). Catalysed by catechol 2,3-dioxygenase: catE.
